Organism: Gordonia humi. Proteins placed by automatic annotation (unreviewed entries).

Sub-pathway: dUMP from dCTP
Step 1 of 1: dCTP deaminase (dUMP-forming) (EC 3.5.4.30). Genes: dcd (BKA16_000308, A0A840EV88)
  dCTP + 2 H2O = dUMP + NH4(+) + diphosphate [RHEA:19205]

Sub-pathway: dUMP from dCTP (dUTP route)
Step 2 of 2: dUTP diphosphatase (EC 3.6.1.23). Genes: dut (BKA16_002754, A0A840EX08)
  dUTP + H2O = dUMP + diphosphate + H(+) [RHEA:10248]

Pathway: dUMP biosynthesis (pyrimidine metabolism) in Gordonia humi.
